23S rRNA modification in Candidatus Lokiarchaeum ossiferum

Genome GCA_025839675.1 (Asgardarchaeota); 3 of 12 orthologous groups present.

- RlmE, 23S rRNA U2552 (ribose-2'-O)-methylase RlmE/FtsJ (COG0293; EC 2.1.1.166): NEF87_003585 (UYP47300.1, 216 aa)
  uridine(2552) in 23S rRNA + S-adenosyl-L-methionine = 2'-O-methyluridine(2552) in 23S rRNA + S-adenosyl-L-homocysteine + H(+)
- RlmN, 23S rRNA A2503 and tRNA A37 adenine C2-methylase RlmN (COG0820; EC 2.1.1.192): NEF87_003785 (UYP47500.1, 356 aa), NEF87_004968 (UYP48683.1, 314 aa)
  (1) adenosine(2503) in 23S rRNA + 2 reduced [2Fe-2S]-[ferredoxin] + 2 S-adenosyl-L-methionine = 2-methyladenosine(2503) in 23S rRNA + 5'-deoxyadenosine + L-methionine + 2 oxidized [2Fe-2S]-[ferredoxin] + S-adenosyl-L-homocysteine. (2) adenosine(37) in tRNA + 2 reduced [2Fe-2S]-[ferredoxin] + 2 S-adenosyl-L-methionine = 2-methyladenosine(37) in tRNA + 5'-deoxyadenosine + L-methionine + 2 oxidized [2Fe-2S]-[ferredoxin] + S-adenosyl-L-homocysteine
- RlhA, 23S rRNA C2501 and tRNA U34 5'-hydroxylation protein RlhA/YrrN/YrrO (COG0826): NEF87_000111 (UYP43826.1, 407 aa), NEF87_001543 (UYP45258.1, 430 aa), NEF87_001713 (UYP45428.1, 446 aa)
Not found in this genome: RlmF (COG3129), RlmH (COG1576), RlmJ (COG2961), RlmK (COG1092), RlmL (COG0116), RlmM (COG2933), RluA (COG0564), MrnC (COG1939), YhaM (COG3481)
